Organism: Rattus norvegicus (translated from human by orthology)

Regulation collected from pathway and interaction resources:
1. A0A0G2JSI8 regulates transcription of [this gene product] [HTRIdb; PMID 20610535]

Target: L3mbtl4
Identifier: F1M8A7